thiamine salvage III

Organism: Kalanchoe fedtschenkoi
Source: KfedtschenkoiCyc enzyme list, placed on PMN pathways by enzyme name (computationally predicted pathway/genome database)

Reactions in order:
1. thiamine + ATP => H+ + thiamine diphosphate + AMP (EC 2.7.6.2; THIAMIN-PYROPHOSPHOKINASE-RXN)
   enzyme: thiamine pyrophosphokinase, encoded by Kaladp0030s0088, Kaladp0034s0137, Kaladp0045s0276

Genes (3): Kaladp0030s0088, Kaladp0034s0137, Kaladp0045s0276

Identifier: PWY-6898
Synonyms: thiamin salvage III
Pathway class: Thiamine Diphosphate Salvage
Evidence in the reference record: computational
